3-deoxy-D-manno-octulosonate biosynthesis in Achromobacter agilis

Class: Carbohydrate biosynthesis. Proteins placed by automatic annotation (unreviewed entries).

Sub-pathway: 3-deoxy-D-manno-octulosonate from D-ribulose 5-phosphate
Step 2 of 3: 3-deoxy-8-phosphooctulonate synthase (EC 2.5.1.55). Genes: kdsA (AGI3411_00621, A0A446C4N0)
  D-arabinose 5-phosphate + phosphoenolpyruvate + H2O = 3-deoxy-alpha-D-manno-2-octulosonate-8-phosphate + phosphate [RHEA:14053]
